7,8-dihydroneopterin triphosphate biosynthesis in Pseudomonas fildesensis

Class: Cofactor biosynthesis. Proteins placed by automatic annotation (unreviewed entries).

Sub-pathway: 7,8-dihydroneopterin triphosphate from GTP
Step 1 of 1: GTP cyclohydrolase I (EC 3.5.4.16). Genes: folE (ACR52_25910, A0A0J8FW89), folE (ACR52_08295, A0A0J8G1J7), folE2 (ACR52_06345, A0A0J8G262), folE (ACR52_04765, A0A0J8G2Z7)
  GTP + H2O = 7,8-dihydroneopterin 3'-triphosphate + formate + H(+) [RHEA:17473]
